Protein homeostasis > protein quality control > smallHsp holdase chaperone activities > class-C-V protein
Solanum lycopersicum, MapMan bin assignment (MapMan store resource 539)

Identifier: 19.1.8.5
Parent bin: Protein homeostasis > protein quality control > smallHsp holdase chaperone activities

Genes assigned to this bin (1):
- LOC101256444 (15.4 kDa class V heat shock protein)
